A KEGG organism pathway
Organism: Sulfidibacter corallicola (Prokaryotes > Bacteria > Acidobacteriota > Sulfidibacter)
Derived from the reference map by orthology, which does not show that the pathway is active here.

Reactions:
  L-Glutamate => L-Glutamyl 5-phosphate. ATP + L-Glutamate <=> ADP + L-Glutamyl 5-phosphate (R00239, EC 2.7.2.11). Catalysed by glutamate 5-kinase: proB (J3U87_02015).
  L-Glutamyl 5-phosphate => L-Glutamate 5-semialdehyde. L-Glutamate 5-semialdehyde + Orthophosphate + NADP+ <=> L-Glutamyl 5-phosphate + NADPH + H+ (R03313, EC 1.2.1.41). Catalysed by glutamate-5-semialdehyde dehydrogenase: J3U87_02020.

The pathway described above: Carbapenem biosynthesis - Sulfidibacter corallicola
KEGG pathway scor00332
Class: Metabolism > Biosynthesis of other secondary metabolites

Carbapenems are broad-spectrum beta-lactam antibiotics, which are often considered as the antibiotics of last resort. A naturally occurring carbapenem, thienamycin, was first discovered in Streptomyces cattleya. This diagram shows how a simple carbapenem, carbapenem-3-carboxylate, is synthesized from malonyl-CoA and pyrroline-5-carboxylate. For structurally complex carbapenems, such as thienamycin, olivanic acid, epi-thienamycin and carbapenems of the OA-6129 group, uncertainty remains about the mechanism and timing for the inversion of the C-5 carbapenam bridgehead, the desaturation of the C-2/C-3 bond and the attachment of the C-2 and C-6 side chains.
